AGORA2 Bifidobacterium longum BXY01: Heme synthesis
Organism: Bifidobacterium longum BXY01
7 reactions and 1 gene.

reaction | equation | compartment | EC | gene rule | PMID
Ferrochelatase, Cytosol | Fe2+ + Protoporphyrin -> 2 H+ + Protoheme | cytosol | - | - | -
glutamate-1-semialdehyde aminotransferase | L-Glutamate 1-semialdehyde <-> 5-Amino-4-oxopentanoate | cytosol | 5.4.3.8 | - | -
Porphobilinogen Synthase | 2 5-Amino-4-oxopentanoate -> 2 H2O + H+ + Porphobilinogen | cytosol | 4.2.1.24 | - | -
Hydroxymethylbilane Synthase | H2O + 4 Porphobilinogen -> Hydroxymethylbilane + 4 Ammonium | cytosol | 2.5.1.61, 4.3.1.8 | - | -
Uroporphyrinogen-Iii Synthase | Hydroxymethylbilane -> H2O + Uroporphyrinogen III | cytosol | 4.2.1.75 | - | -
Uroporphyrinogen Decarboxylase (Uroporphyrinogen Iii) | 4 H+ + Uroporphyrinogen III -> 4 CO2 + Coproporphyrinogen III | cytosol | 4.1.1.37 | - | -
Coproporphyrinogen Oxidase (O2 Required) | Coproporphyrinogen III + 2 H+ + O2 -> 2 CO2 + 2 H2O + Protoporphyrinogen IX | cytosol | 1.3.3.3 | Bifidobacterium_longum_BXY01__.RAST.CDS.952 | -